Leukocyte transendothelial migration - Rousettus aegyptiacus (Egyptian rousette)
KEGG pathway ray04670
Organism: Rousettus aegyptiacus (Egyptian rousette) (Eukaryotes > Animals > Mammals > Chiroptera)
Genes are placed on KEGG's reference pathway by orthology. The organism may not use every step.
Class: Organismal Systems > Immune system

## Interactions and regulation (reference wiring, genes placed by orthology)
  RAPGEF4/RAPGEF3 activates the complex of RAP1A/RAP1B + RASSF5.
  The complex of RAP1A/RAP1B + RASSF5 activates the complex of ITGB1 + ITGA4, the complex of ITGAL + ITGB2 and the complex of ITGAM + ITGB2.
  The complex of ITGAL + ITGB2 activates VAV2/VAV1/VAV3.
  The complex of ITGAL + ITGB2 acts indirectly on PTK2B.
  VAV2/VAV1/VAV3 activates RHOA.
  RHOA activates ROCK1/ROCK2.
  ROCK1/ROCK2 activates MYL2 group (MYL2, MYL5, MYL7, MYL9, MYL10, MYL11, 107516865 [MYL12], 107516877 [MYL12]).
  PTK2B acts indirectly on VAV2/VAV1/VAV3.
  VAV2/VAV1/VAV3 activates RAC2, CDC42 and RAC1.
  JAM3 binds the complex of ITGB2 + ITGAM.
  F11R binds the complex of ITGB2 + ITGAL.
  VCAM1 binds the complex of ITGB1 + ITGA4 and MSN/EZR.
  VCAM1 acts indirectly on PIK3CB group (PIK3CB, PIK3CA, PIK3CD, PIK3R1, PIK3R2, 107517899 [PIK3R1_2_3]).
  MSN/EZR acts indirectly on ACTB/ACTG1.
  PIK3CB group acts indirectly on RAC1.
  RAC1 activates the complex of CYBB + 107502360 [CYBA] + NCF2 + NCF1 + NCF4.
  MSN/EZR binds ICAM1.
  ICAM1 binds the complex of ITGAL + ITGB2.
  ICAM1 activates PLCG1/PLCG2.
  ICAM1 acts indirectly on RHOA.
  RHOA acts indirectly on PTK2, PXN and BCAR1.
  ROCK1/ROCK2 activates MYL2 group by phosphorylation.
  MYL2 group activates ACTB/ACTG1.
  ACTB/ACTG1 binds CTNNA2/CTNNA3/CTNNA1.
  CTNNA2/CTNNA3/CTNNA1 binds CTNNB1.
  THY1 binds the complex of ITGAM + ITGB2.
  THY1 inhibits ARHGAP35/ARHGAP5.
  ARHGAP35/ARHGAP5 inhibits RHOA.
  CXCL12 binds CXCR4.
  CXCR4 binds GNAI2/GNAI3/GNAI1.
  CXCR4 acts indirectly on PTK2B.
  GNAI2/GNAI3/GNAI1 activates PIK3CB group.
  PIK3CB group activates ITK/TXK.
  ITK/TXK activates VAV2/VAV1/VAV3.
  JAM2 binds the complex of ITGB1 + ITGA4.
  CD99L2/CD99 binds CD99L2/CD99.
  PECAM1 binds CTNNB1.
  PECAM1 dissociates from PECAM1.
  PRKCA/PRKCB/PRKCG acts indirectly on PTK2, PXN and BCAR1.
  RAP1A/RAP1B inhibits RHOA and SIPA1.
  RAP1A/RAP1B binds AFDN.
  CLDN6 group (CLDN6, CLDN9, CLDN14, CLDN11, CLDN23, CLDN1, CLDN16, CLDN19, CLDN34, CLDN7, CLDN3, CLDN15, CLDN4, CLDN2, CLDN25, CLDN12, CLDN18, CLDN20, CLDN10, CLDN8, CLDN17, CLDN22, CLDN5, OCLN, ESAM, 107519632 [CLDN]) binds CLDN6 group.
  CDH5 binds CTNND1 and CTNNB1.
  CDH5 dissociates from CDH5.

## Genes
  PIK3CB (107513958): phosphatidylinositol 4,5-bisphosphate 3-kinase catalytic subunit beta isoform isoform X1 [K00922; EC 2.7.1.153]
  PIK3CA (107517828): phosphatidylinositol 4,5-bisphosphate 3-kinase catalytic subunit alpha isoform [K00922; EC 2.7.1.153]
  PIK3CD (107520152): phosphatidylinositol 4,5-bisphosphate 3-kinase catalytic subunit delta isoform isoform X1 [K00922; EC 2.7.1.153]
  PLCG1 (107506741): 1-phosphatidylinositol 4,5-bisphosphate phosphodiesterase gamma-1 isoform X1 [K01116; EC 3.1.4.11]
  MMP2 (107499669): 72 kDa type IV collagenase [K01398; EC 3.4.24.24]
  MMP9 (107514536): matrix metalloproteinase-9 [K01403; EC 3.4.24.35]
  CTNNB1 (107519993): catenin beta-1 [K02105]
  PIK3R1 (107498704): phosphatidylinositol 3-kinase regulatory subunit alpha isoform X1 [K02649]
  107517899: phosphoinositide-3-kinase regulatory subunit alpha/beta/delta [K02649]
  PIK3R2 (107521668): phosphatidylinositol 3-kinase regulatory subunit beta isoform X1 [K02649]
  PRKCA (107510307): protein kinase C alpha type isoform X1 [K02677; EC 2.7.11.13]
  CXCR4 (107511206): C-X-C chemokine receptor type 4 [K04189]
  RAPGEF4 (107505164): rap guanine nucleotide exchange factor 4 isoform X1 [K04351]
  RAP1A (107499843): ras-related protein Rap-1A [K04353]
  RAC1 (107515925): ras-related C3 botulinum toxin substrate 1 isoform X2 [K04392]
  CDC42 (107513058): cell division control protein 42 homolog isoform X1 [K04393]
  MAPK14 (107497883): mitogen-activated protein kinase 14 isoform X1 [K04441; EC 2.7.11.24]
  MAPK13 (107497895): mitogen-activated protein kinase 13 [K04441; EC 2.7.11.24]
  MAPK12 (107500264): mitogen-activated protein kinase 12 isoform X1 [K04441; EC 2.7.11.24]
  MAPK11 (107500274): mitogen-activated protein kinase 11 isoform X4 [K04441; EC 2.7.11.24]
  RHOA (107513350): transforming protein RhoA [K04513]
  ROCK1 (107520580): rho-associated protein kinase 1 isoform X1 [K04514; EC 2.7.11.39]
  GNAI2 (107513376): guanine nucleotide-binding protein G(i) subunit alpha-2 [K04630]
  GNAI3 (107516134): guanine nucleotide-binding protein G(i) subunit alpha [K04630]
  GNAI1 (107518173): guanine nucleotide-binding protein G(i) subunit alpha-1 [K04630]
  CTNND1 (107518391): catenin delta-1 isoform X1 [K05690]
  CTNNA2 (107499343): catenin alpha-2 isoform X1 [K05691]
  CTNNA3 (107510357): catenin alpha-3 [K05691]
  CTNNA1 (107518703): catenin alpha-1 [K05691]
  ACTB (107515934): actin, cytoplasmic 1 [K05692]
  ACTG1 (107520262): actin, cytoplasmic 2 [K05692]
  ACTN1 (107503261): alpha-actinin-1 isoform X1 [K05699]
  ACTN4 (107520952): alpha-actinin-4 [K05699]
  VCL (107503016): vinculin isoform X2 [K05700]
  AFDN (107518106): afadin isoform X1 [K05702]
  ITGAL (107515868): integrin alpha-L isoform X1 [K05718]
  ITGB1 (107499295): integrin beta-1 isoform X1 [K05719]
  PTK2 (107504408): focal adhesion kinase 1 isoform X1 [K05725; EC 2.7.10.2]
  BCAR1 (107502656): breast cancer anti-estrogen resistance protein 1 isoform X1 [K05726]
  VAV2 (107502025): guanine nucleotide exchange factor VAV2-like [K05730]
  VAV1 (107511258): proto-oncogene vav isoform X1 [K05730]
  VAV3 (107518292): guanine nucleotide exchange factor VAV3 isoform X1 [K05730]
  ARHGAP35 (107516007): glucocorticoid receptor DNA-binding factor 1 [K05732]
  PXN (107501228): paxillin isoform X2 [K05760]
  MSN (107500966): moesin [K05763]
  PLCG2 (107521319): 1-phosphatidylinositol 4,5-bisphosphate phosphodiesterase gamma-2 isoform X2 [K05859; EC 3.1.4.11]
  PTK2B (107515459): protein-tyrosine kinase 2-beta isoform X1 [K05871; EC 2.7.10.2]
  CLDN6 (107498751): claudin-6 [K06087]
  CLDN9 (107498752): claudin-9 [K06087]
  CLDN14 (107499363): claudin-14 [K06087]
  CLDN11 (107501415): claudin-11 [K06087]
  CLDN23 (107504122): claudin-23 [K06087]
  CLDN1 (107505909): claudin-1 [K06087]
  CLDN16 (107505910): LOW QUALITY PROTEIN: claudin-16 [K06087]
  CLDN19 (107508295): claudin-19 [K06087]
  CLDN34 (107508356): claudin-34 [K06087]
  CLDN7 (107509520): claudin-7 [K06087]
  CLDN3 (107511769): claudin-3 [K06087]
  CLDN15 (107511775): claudin-15 isoform X1 [K06087]
  CLDN4 (107511819): claudin-4 [K06087]
  CLDN2 (107512748): claudin-2 [K06087]
  CLDN25 (107512950): putative claudin-25 [K06087]
  CLDN12 (107513220): claudin-12 [K06087]
  CLDN18 (107513948): claudin-18 isoform X1 [K06087]
  CLDN20 (107516513): claudin-20 [K06087]
  CLDN10 (107517656): claudin-10 isoform X1 [K06087]
  CLDN8 (107519525): claudin-8 [K06087]
  CLDN17 (107519551): claudin-17 [K06087]
  CLDN22 (107519631): claudin-22-like [K06087]
  107519632: putative claudin-24 [K06087]
  CLDN5 (107521847): claudin-5 [K06087]
  OCLN (107498712): occludin [K06088]
  F11R (107504662): junctional adhesion molecule A [K06089]
  VASP (107515989): vasodilator-stimulated phosphoprotein isoform X1 [K06274]
  ITGAM (107506837): integrin alpha-M isoform X1 [K06461]
  ITGB2 (107510212): LOW QUALITY PROTEIN: integrin beta-2 [K06464]
  PECAM1 (107502065): platelet endothelial cell adhesion molecule isoform X1 [K06471]
  ITGA4 (107520625): integrin alpha-4 [K06483]
  ICAM1 (107515099): intercellular adhesion molecule 1 isoform X1 [K06490]
  THY1 (107507941): thy-1 membrane glycoprotein [K06514]
  CD99L2 (107499477): CD99 antigen-like protein 2 isoform X1 [K06520]
  CD99 (118613545): CD99 antigen [K06520]
  VCAM1 (107504388): vascular cell adhesion protein 1 [K06527]
  CDH5 (107519707): cadherin-5 [K06533]
  JAM2 (107508542): junctional adhesion molecule B [K06735]
  JAM3 (107516618): junctional adhesion molecule 3 [K06785]
  ESAM (107500081): endothelial cell adhesion molecule [K06787]
  107510717: tyrosine-protein phosphatase non-receptor type 11-like isoform X1 [K07293; EC 3.1.3.48]
  PTPN11 (107513271): tyrosine-protein phosphatase non-receptor type 11 isoform X1 [K07293; EC 3.1.3.48]
  ITK (107521926): tyrosine-protein kinase ITK/TSK isoform X1 [K07363; EC 2.7.10.2]
  RAP1B (107512678): ras-related protein Rap-1b [K07836]
  RAC2 (107519267): ras-related C3 botulinum toxin substrate 2 [K07860]
  RHOH (107497774): Ras homolog gene family, member H [K07873]
  EZR (107514720): ezrin [K08007]
  107502360: cytochrome b-245, alpha polypeptide [K08009]
  NCF2 (107511296): neutrophil cytosol factor 2 [K08010]
  NCF1 (107514979): neutrophil cytosol factor 1 [K08011]
  NCF4 (107519268): neutrophil cytosol factor 4 isoform X1 [K08012]
  SIPA1 (107497521): signal-induced proliferation-associated protein 1 isoform X1 [K08013]
  RAPGEF3 (107499884): rap guanine nucleotide exchange factor 3 isoform X1 [K08014]
  RASSF5 (107502226): ras association domain-containing protein 5 isoform X1 [K08015]
  TXK (107501720): tyrosine-protein kinase TXK isoform X1 [K08016; EC 2.7.10.2]
  CXCL12 (107517786): stromal cell-derived factor 1 isoform X1 [K10031]
  MYL2 (107513248): myosin regulatory light chain 2, ventricular/cardiac muscle isoform [K10351]
  MYL5 (107518021): myosin light chain 5 isoform X1 [K12753]
  MYL7 (107512384): myosin regulatory light chain 2, atrial isoform [K12754]
  MYL9 (107512613): myosin regulatory light polypeptide 9 [K12755]
  MYL10 (107511757): myosin regulatory light chain 10 [K12756]
  107516865: myosin regulatory light polypeptide 9 isoform X1 [K12757]
  107516877: myosin regulatory light chain 12B [K12757]
  MYL11 (107515867): myosin regulatory light chain 2, skeletal muscle isoform [K12758]
  ARHGAP5 (107499463): Rho GTPase-activating protein 5 [K13709]
  ROCK2 (107501194): rho-associated protein kinase 2 isoform X1 [K17388; EC 2.7.11.39]
  PRKCB (107516091): protein kinase C beta type isoform X1 [K19662; EC 2.7.11.13]
  PRKCG (107503061): protein kinase C gamma type isoform X2 [K19663; EC 2.7.11.13]
  CYBB (107503927): NADPH oxidase 2 [K21421; EC 1.-.-.-]
